# Ascorbate and aldarate metabolism - Kosakonia calanthes
KEGG pathway kca00053
Organism: Kosakonia calanthes (Prokaryotes > Bacteria > Enterobacteria > Kosakonia)
The steps and any description are KEGG's general ones. This genome's genes are matched to them by orthology.
Only part of this genome's gene assignments is listed here.
Class: Metabolism > Carbohydrate metabolism

Reactions
UDP-glucose => UDP-glucuronate. UDP-glucose + H2O + 2 NAD+ <=> UDP-glucuronate + 2 NADH + 2 H+ (R00286, EC 1.1.1.22). Catalysed by UDPglucose 6-dehydrogenase: ugd (AAEY27_08325).
L-Ribulose 5-phosphate <=> D-Xylulose 5-phosphate (R05850, EC 5.1.3.4). Catalysed by L-ribulose-5-phosphate 4-epimerase: araD (AAEY27_18395).
D-Glucarate <=> 5-Dehydro-4-deoxy-D-glucarate. D-Glucarate <=> 5-Dehydro-4-deoxy-D-glucarate + H2O (R02752, EC 4.2.1.40). Catalysed by glucarate dehydratase: gudD (AAEY27_17575).
5-Dehydro-4-deoxy-D-glucarate <=> 2-Hydroxy-3-oxopropanoate + Pyruvate. 5-Dehydro-4-deoxy-D-glucarate <=> Pyruvate + 2-Hydroxy-3-oxopropanoate (R02754, EC 4.1.2.20). Catalysed by 2-dehydro-3-deoxyglucarate aldolase: garL (AAEY27_02970).
2-Hydroxy-3-oxopropanoate + Pyruvate <=> 2-Dehydro-3-deoxy-D-glucarate (R03277, EC 4.1.2.20). Catalysed by 2-dehydro-3-deoxyglucarate aldolase: garL.
D-Glucarate <=> 2-Dehydro-3-deoxy-D-glucarate. D-Glucarate <=> 2-Dehydro-3-deoxy-D-glucarate + H2O (R08056, EC 4.2.1.40). Catalysed by glucarate dehydratase: gudD.
D-Galactarate <=> 5-Dehydro-4-deoxy-D-glucarate. D-Galactarate <=> 5-Dehydro-4-deoxy-D-glucarate + H2O (R05608, EC 4.2.1.42). Catalysed by galactarate dehydratase: garD (AAEY27_02960).
